Organism: Arabidopsis thaliana
Source: MapMan bin assignment (PLAZA 5.0)

Genes assigned to this bin (36):
- AT1G21340 (Dof-type zinc finger DNA-binding family protein)
- AT1G26790 (Dof-type zinc finger DNA-binding family protein)
- AT1G28310 (Dof-type zinc finger DNA-binding family protein)
- AT1G29160 (Dof-type zinc finger DNA-binding family protein)
- AT1G47655 (Dof-type zinc finger DNA-binding family protein)
- AT1G64620 (Dof-type zinc finger DNA-binding family protein)
- AT1G69570 (Dof-type zinc finger DNA-binding family protein)
- AT2G28510 (Dof-type zinc finger DNA-binding family protein)
- AT2G28810 (Dof-type zinc finger DNA-binding family protein)
- AT2G34140 (Dof-type zinc finger DNA-binding family protein)
- AT3G52440 (Dof-type zinc finger DNA-binding family protein)
- AT4G00940 (Dof-type zinc finger DNA-binding family protein)
- AT4G24060 (Dof-type zinc finger DNA-binding family protein)
- AT5G02460 (Dof-type zinc finger DNA-binding family protein)
- AT5G65590 (Dof-type zinc finger DNA-binding family protein)
- AT5G66940 (Dof-type zinc finger DNA-binding family protein)
- ATDOF4.2 (Dof-type zinc finger domain-containing protein)
- CDF1
- CDF2 (cycling DOF factor 2)
- CDF3 (cycling DOF factor 3)
- DAG1 (Dof-type zinc finger DNA-binding family protein)
- DAG2 (Dof-type zinc finger DNA-binding family protein)
- DOF1 (DOF zinc finger protein 1)
- DOF2 (DOF zinc finger protein 2)
- DOF2.4 (DNA binding with one finger 2.4)
- DOF4.3 (Dof-type zinc finger domain-containing protein)
- DOF4.4 (Dof-type zinc finger domain-containing protein)
- DOF4.5 (Dof-type zinc finger domain-containing protein)
- DOF4.7 (DNA binding with one finger 4.7)
- DOF6 (Dof-type zinc finger DNA-binding family protein)
- HCA2 (Dof-type zinc finger DNA-binding family protein)
- OBP1 (OBF binding protein 1)
- OBP2 (Dof-type zinc finger DNA-binding family protein)
- OBP3 (OBF-binding protein 3)
- OBP4 (OBF binding protein 4)
- TMO6 (TARGET OF MONOPTEROS 6)

MapMan bin: RNA biosynthesis > transcriptional regulation > C2C2 transcription factor superfamily > transcription factor (DOF)
Identifier: 15.5.1.5
Parent bin: RNA biosynthesis > transcriptional regulation > C2C2 transcription factor superfamily
